Glycine biosynthesis in Pseudoxanthomonas taiwanensis J19

Class: Amino-acid biosynthesis. Proteins placed by automatic annotation (unreviewed entries).

Sub-pathway: glycine from L-serine
Step 1 of 1: glycine hydroxymethyltransferase (EC 2.1.2.1). Genes: glyA (L613_001800000120, A0A562DZY9)
  (6R)-5,10-methylene-5,6,7,8-tetrahydrofolate + glycine + H2O = (6S)-5,6,7,8-tetrahydrofolate + L-serine [RHEA:15481]
